Pathway: Vancomycin resistance - Corynebacterium variabile
KEGG pathway cva01502
Organism: Corynebacterium variabile (Prokaryotes > Bacteria > Actinomycetota > Corynebacterium)
Derived from the reference map by orthology, which does not show that the pathway is active here.
Class: Human Diseases > Drug resistance: antimicrobial

Vancomycin (VCM) is a glycopeptide antibiotic agent that inhibits the synthesis of peptidolgycan in the production of bacterial cell walls. It is active in most Gram-positive bacteria and acts by binding to the D-Ala-D-Ala C-terminus of pentapeptide, thus blocking the addition of subunits to the peptidoglycan backbone. The resistance to VCM was first described among enterococci in the late 1980s in Europe. Subsequently, vancomycin-resistant enteococci (VRE) have been observed in many countries. The genes encoding resistance are carried on plasmids that can tranfer themselves from cell to cell and on tranponsons that can jump from plamids to the chromosome. Up to now, at least six resistance operon types are characterized, namely VanA, VanB, VanC, VanD, VanE and VanG. The VanA and VanB operons are detected on plasmids or in the chromosome, whereas the rest are found in the chromosome. In addition, Streptomyces, which is non-pathogenic, non-glycopeptide-producing actinomycete, also shows high-level resistance to VCM. In Streptomyces, novel genes (vanK and vanJ) are characterized with no counterparts found in the resistance clusters of pathogenic bacteria. The expression of vancomycin resistance pathway is induced by the VanS-VanR two component system, and D-Ala-D-Lac or D-Ala-D-Ser dipsipeptides are formed in place of D-Ala-D-Ala dipeptide. Thus, VCM cannot bind to pentadepsipeptide[D-Lac] or pentadepsipeptide[D-Ser]. The D-Ala-D-Lac variation shows high levels of resistance to VCM, especially in VanA type, wheras the D-Ala-D-Ser variation shows low levels of resistance. The modified pepidoglycan can interact with cross-linking enzymes (PBPs), thus cell wall is successfully formed.

Genes:
* ddlA (CVAR_1746): D-alanine-D-alanine ligase [K01921; EC 6.3.2.4]
* CVAR_1158: UDP-N-acetylmuramoylalanyl-D-glutamyl-2,6-diaminopimelate-D-alanyl-D-alanine ligase [K01929; EC 6.3.2.10]
* mraY (CVAR_1159): phospho-N-acetylmuramoyl-pentapeptide-transferase [K01000; EC 2.7.8.13]
* murG (CVAR_1162): UDP-N-acetylglucosamine-N-acetylmuramyl-pentapeptide pyrophosphoryl-undecaprenol N-acetylglucosamine transferase [K02563; EC 2.4.1.227]
